# Protein modification > N-linked glycosylation > ALG5 dolichol-phosphate-glucose synthase

Organism: Arabidopsis thaliana
Source: MapMan bin assignment (Mercator4 X4, Ensembl Plants 39)

Genes assigned to this bin (1):
- AT2G39630 (Nucleotide-diphospho-sugar transferases superfamily protein)

Identifier: 18.1.3
Parent bin: Protein modification > N-linked glycosylation
